Organism: Zea mays
Source: MapMan bin assignment (MapMan store resource 537)

Genes assigned to this bin (6):
Zm00001d052773 LOC100194392 LOC100274255 LOC100304212 LOC103649016 LOC100283604

MapMan bin: Protein modification > phosphorylation > protein kinase (NAK)
Identifier: 18.4.13
Parent bin: Protein modification > phosphorylation
